2-deoxy-D-ribose 1-phosphate degradation in Janibacter cremeus

Class: Carbohydrate degradation. Proteins placed by automatic annotation (unreviewed entries).

Sub-pathway: D-glyceraldehyde 3-phosphate and acetaldehyde from 2-deoxy-alpha-D-ribose 1-phosphate
Step 2 of 2: deoxyribose-phosphate aldolase (EC 4.1.2.4). Genes: deoC (BJY20_002459, A0A852VPV3)
  2-deoxy-D-ribose 5-phosphate = D-glyceraldehyde 3-phosphate + acetaldehyde [RHEA:12821]
